# PEQU_05571 targets

Organism: Phalaenopsis equestris
Source: PlantRegMap

Genes with the motif in their promoter (147):
PEQU_19825, PEQU_22880, PEQU_28871, PEQU_31430, PEQU_17989, PEQU_23822, PEQU_36463, PEQU_33967, PEQU_14236, PEQU_06056, PEQU_03312, PEQU_07440, PEQU_00540, PEQU_24096, PEQU_31396, PEQU_10652, PEQU_14404, PEQU_14500, PEQU_03876, PEQU_30895, PEQU_41643, PEQU_40925, PEQU_42283, PEQU_28271, PEQU_23215,
PEQU_11242, PEQU_39439, PEQU_35917, PEQU_09849, PEQU_03128, PEQU_15748, PEQU_37344, PEQU_33754, PEQU_06201, PEQU_18746, PEQU_29164, PEQU_00001, PEQU_37655, PEQU_13563, PEQU_37408, PEQU_18861, PEQU_39710, PEQU_26620, PEQU_39923, PEQU_29860, PEQU_04767, PEQU_00775, PEQU_28087, PEQU_31630, PEQU_05997,
PEQU_27459, PEQU_15249, PEQU_32079, PEQU_14462, PEQU_14983, PEQU_28301, PEQU_12751, PEQU_21484, PEQU_04763, PEQU_02030, PEQU_01448, PEQU_14887, PEQU_22599, PEQU_04671, PEQU_03176, PEQU_25415, PEQU_31431, PEQU_13087, PEQU_10684, PEQU_22823, PEQU_02796, PEQU_03229, PEQU_01694, PEQU_03850, PEQU_02355,
PEQU_18117, PEQU_20875, PEQU_00425, PEQU_13361, PEQU_07207, PEQU_00872, PEQU_29635, PEQU_31193, PEQU_05260, PEQU_11447, PEQU_10122, PEQU_15156, PEQU_27072, PEQU_22171, PEQU_11688, PEQU_38511, PEQU_42215, PEQU_17063, PEQU_05042, PEQU_06590, PEQU_09218, PEQU_20893, PEQU_25018, PEQU_10497, PEQU_13287,
PEQU_36618, PEQU_15398, PEQU_01010, PEQU_01379, PEQU_22889, PEQU_23289, PEQU_33292, PEQU_13335, PEQU_23217, PEQU_02478, PEQU_19926, PEQU_35974, PEQU_03230, PEQU_33083, PEQU_14735, PEQU_16581, PEQU_06011, PEQU_39614, PEQU_29839, PEQU_04751, PEQU_06617, PEQU_15110, PEQU_07072, PEQU_19655, PEQU_27551,
PEQU_27476, PEQU_16872, PEQU_11163, PEQU_12951, PEQU_09295, PEQU_41695, PEQU_15561, PEQU_21239, PEQU_09296, PEQU_02083, PEQU_09752, PEQU_34890, PEQU_11475, PEQU_19744, PEQU_19756, PEQU_05998, PEQU_14230, PEQU_23790, PEQU_41167, PEQU_28696, PEQU_04536, PEQU_17173
